Organism: Sus scrofa

Inferred computationally, by protein orthology, from the curated human pathway; names of forms and residue numbers follow that pathway's proteins.

Steps:

Reaction 1: Conjugation of SUMO1 to RANGAP1
2 SUMO1:C93-UBE2I [nucleoplasm] + RANGAP1 homodimer [nuclear envelope] -> SUMO1:RANGAP1 homodimer [nuclear envelope] + 2 UBE2I [nucleoplasm]
Catalysed by: SUMO1:C93-UBE2I [nucleoplasm], SUMO transferase activity (active unit: UBE2I)
Where:
  SUMO1:C93-UBE2I = complex of SUMO1-C93-UBE2I, UBE2I-G97-SUMO1
  SUMO1-C93-UBE2I: with S-(glycyl)-L-cysteine (Cys-Gly) at 93
  UBE2I-G97-SUMO1: with S-(glycyl)-L-cysteine (Cys-Gly) at 97
  RANGAP1 homodimer = complex of 2 RANGAP1
  SUMO1:RANGAP1 homodimer = complex of 2 monoSUMO1-K524-RANGAP1
  monoSUMO1-K524-RANGAP1: with sumoylated lysine at 524
PMID: 18691969, 9019411, 9497385
Follows, from another pathway: Transfer of SUMO1 from E1 to UBE2I (UBC9)

Genes (3): RANGAP1, SUMO1, UBE2I

Pathway: SUMOylation of nuclear envelope proteins
Reactome R-SSC-9793242

Part of: SUMO E3 ligases SUMOylate target proteins

PMID: 18606848, 18691969, 9019411, 9497385